Phenylalanine metabolism - Deinococcus radiodurans
KEGG pathway dra00360
Organism: Deinococcus radiodurans (Prokaryotes > Bacteria > Deinococcota > Deinococcus)
Genes are placed on KEGG's reference pathway by orthology. The organism may not use every step.
Class: Metabolism > Amino acid metabolism

## Phenylacetate degradation, phenylaxetate => acetyl-CoA/succinyl-CoA (module M00878, partly present)
1. Phenylacetic acid => Phenylacetyl-CoA. ATP + Phenylacetic acid + CoA <=> AMP + Diphosphate + Phenylacetyl-CoA (R02539, EC 6.2.1.30). Catalysed by phenylacetate-CoA ligase: DR_A0256.
2. Phenylacetyl-CoA => 2-(1,2-Epoxy-1,2-dihydrophenyl)acetyl-CoA. Phenylacetyl-CoA + Oxygen + NADPH + H+ <=> 2-(1,2-Epoxy-1,2-dihydrophenyl)acetyl-CoA + H2O + NADP+ (R09838, EC 1.14.13.149). Catalysed by ring-1,2-phenylacetyl-CoA epoxidase subunit PaaA: paaA (DR_2386); ring-1,2-phenylacetyl-CoA epoxidase subunit PaaB: DR_2385; ring-1,2-phenylacetyl-CoA epoxidase subunit PaaC: DR_2384; ring-1,2-phenylacetyl-CoA epoxidase subunit PaaD: DR_2383.
3. 2-(1,2-Epoxy-1,2-dihydrophenyl)acetyl-CoA <=> 2-Oxepin-2(3H)-ylideneacetyl-CoA (R09837, EC 5.3.3.18). Catalysed by 2-(1,2-epoxy-1,2-dihydrophenyl)acetyl-CoA isomerase: DR_2510.
4. 2-Oxepin-2(3H)-ylideneacetyl-CoA => 3-Oxo-5,6-dehydrosuberyl-CoA semialdehyde. 2-Oxepin-2(3H)-ylideneacetyl-CoA + H2O <=> 3-Oxo-5,6-dehydrosuberyl-CoA semialdehyde (R09836, EC 3.3.2.12). Catalysed by oxepin-CoA hydrolase / 3-oxo-5,6-dehydrosuberyl-CoA semialdehyde dehydrogenase: DR_2381.
5. 3-Oxo-5,6-dehydrosuberyl-CoA semialdehyde => 3-Oxo-5,6-dehydrosuberyl-CoA. 3-Oxo-5,6-dehydrosuberyl-CoA semialdehyde + NADP+ + H2O <=> 3-Oxo-5,6-dehydrosuberyl-CoA + NADPH + H+ (R09820, EC 1.2.1.91). Catalysed by oxepin-CoA hydrolase / 3-oxo-5,6-dehydrosuberyl-CoA semialdehyde dehydrogenase: DR_2381.
6. 3-Oxo-5,6-dehydrosuberyl-CoA => 5-Carboxy-2-pentenoyl-CoA. 3-Oxo-5,6-dehydrosuberyl-CoA + CoA <=> 5-Carboxy-2-pentenoyl-CoA + Acetyl-CoA (R09839, EC 2.3.1.223). Catalysed by 2-(1,2-epoxy-1,2-dihydrophenyl)acetyl-CoA isomerase: DR_2510.
7. 5-Carboxy-2-pentenoyl-CoA => (3S)-3-Hydroxyadipyl-CoA. Reaction R06942. No gene is listed for this step.
8. (3S)-3-Hydroxyadipyl-CoA => 3-Oxoadipyl-CoA. (3S)-3-Hydroxyadipyl-CoA + NAD+ <=> 3-Oxoadipyl-CoA + NADH + H+ (R06941, EC 1.1.1.157). Catalysed by 3-hydroxybutyryl-CoA dehydrogenase: DR_1068, DR_A0143.
9. 3-Oxoadipyl-CoA => Succinyl-CoA. Reaction R00829. No gene is listed for this step.

## Further reactions
  trans-Cinnamate => cis-3-(3-Carboxyethenyl)-3,5-cyclohexadiene-1,2-diol. trans-Cinnamate + Oxygen + NADH + H+ <=> cis-3-(3-Carboxyethenyl)-3,5-cyclohexadiene-1,2-diol + NAD+ (R06783, EC 1.14.12.19). Catalysed by 3-phenylpropionate/trans-cinnamate dioxygenase ferredoxin component: DR_1950.
  Phenylpropanoate => cis-3-(Carboxy-ethyl)-3,5-cyclo-hexadiene-1,2-diol. Phenylpropanoate + Oxygen + NADH + H+ <=> cis-3-(Carboxy-ethyl)-3,5-cyclo-hexadiene-1,2-diol + NAD+ (R06782, EC 1.14.12.19). Catalysed by 3-phenylpropionate/trans-cinnamate dioxygenase ferredoxin component: DR_1950.
  Phenylacetyl-CoA => Phenylacetic acid. Phenylacetyl-CoA + H2O <=> Phenylacetic acid + CoA (R09840, EC 3.1.2.-). Catalysed by acyl-CoA thioesterase: DR_2321.
  Phenylpyruvate <=> L-Phenylalanine. L-Phenylalanine + 2-Oxoglutarate <=> Phenylpyruvate + L-Glutamate (R00694, EC 2.6.1.1, 2.6.1.9). Catalysed by aspartate aminotransferase: DR_0623; histidinol-phosphate aminotransferase: DR_B0011, DR_2461.
  2-Phenylacetamide => Phenylacetic acid. 2-Phenylacetamide + H2O <=> Phenylacetic acid + Ammonia (R02540, EC 3.5.1.4). Catalysed by amidase: DR_1625, DR_1377, DR_0235.
  Phenethylamine <=> Phenylacetaldehyde. Phenethylamine + Oxygen + H2O <=> Phenylacetaldehyde + Ammonia + Hydrogen peroxide (R02613, EC 1.4.3.4). Catalysed by monoamine oxidase: DR_A0274.

## Compounds on the reference map, across all species
Pyruvate; Acetyl-CoA; Succinate; L-Phenylalanine; L-Tyrosine; Acetaldehyde; Succinyl-CoA; Fumarate; Phenylpyruvate; trans-Cinnamate; Benzoyl-CoA; Phenylacetyl-CoA; 2-Hydroxy-2,4-pentadienoate; Phenylacetaldehyde; 4-Hydroxyphenylacetate; 3-(2-Hydroxyphenyl)propanoate; trans-2-Hydroxycinnamate; alpha-Oxo-benzeneacetic acid; 3-Oxoadipyl-CoA; D-Phenylalanine; 2-Phenylacetamide; 2-Hydroxy-3-phenylpropenoate; N-Acetyl-L-phenylalanine; 4-Hydroxy-2-oxopentanoate; 3-(2,3-Dihydroxyphenyl)propanoate; Phenylacetylglutamine; 2-Hydroxy-6-oxonona-2,4-diene-1,9-dioate; Phenethylamine; 3-Hydroxyphenylacetate; Phenylacetylglycine; Phenyllactate; Phenylpropanoate; 2-Hydroxyphenylacetate; Phenylethyl alcohol; 2,6-Dihydroxyphenylacetate; Phenylacetic acid; 3-(3-Hydroxyphenyl)propanoic acid; cis-3-(Carboxy-ethyl)-3,5-cyclo-hexadiene-1,2-diol; trans-3-Hydroxycinnamate; cis-3-(3-Carboxyethenyl)-3,5-cyclohexadiene-1,2-diol; trans-2,3-Dihydroxycinnamate; 2-Hydroxy-6-ketononatrienedioate; 5-Carboxy-2-pentenoyl-CoA; (3S)-3-Hydroxyadipyl-CoA; Phenylglyoxylyl-CoA; 3-Oxo-5,6-dehydrosuberyl-CoA; 3-Oxo-5,6-dehydrosuberyl-CoA semialdehyde; 2-Oxepin-2(3H)-ylideneacetyl-CoA; 2-(1,2-Epoxy-1,2-dihydrophenyl)acetyl-CoA

## Related pathways
  Glycolysis / Gluconeogenesis; Citrate cycle (TCA cycle); Tyrosine metabolism; Benzoate degradation; Phenylalanine, tyrosine and tryptophan biosynthesis; Styrene degradation
